# Integrated stress response (ISR) signaling pathway - Actinospongiicola halichondriae
KEGG pathway ahai04156
Organism: Actinospongiicola halichondriae (Prokaryotes > Bacteria > Actinomycetota > Actinospongiicola)
Projected from a reference pathway through KEGG orthologs, so not all of it need apply to this organism.
Only part of this genome's gene assignments is listed here.
Class: Cellular Processes > Cell growth and death

## Genes
dnaK (AB8619_17870): molecular chaperone DnaK [K04043]
groL (AB8619_02500): chaperonin GroEL [K04077; EC 5.6.1.7]
groL (AB8619_15875): chaperonin GroEL [K04077; EC 5.6.1.7]
